Mild drought

Organism: Zea mays
Source: Plant Reactome R-ZMA-9928970

Inferred computationally, by protein orthology, from the curated rice pathway; names of forms and residue numbers follow that pathway's proteins.

Part of: Flowering under drought stress
Child pathways:
- Drought escape (DE) via ABA-dependent pathway
- Drought escape (DE) via ABA-independent pathway

Genes (sub-pathways included) (20): LOC100127524, LOC100279630, LOC100281433, LOC100284582, LOC100381811, LOC100383534, LOC100383702, LOC100526751, LOC103633683, LOC103641424, LOC103643497, LOC103647963, LOC103648678, LOC103651094, Zm00001d044406, conz1, gigz1A, gigz1B, id1, mads1